MapMan bin: RNA processing > RNA modification > mRNA methylation > adenosine N6-methylation > adenosine N6-methyltransferase complex > component MTA
Species: Oryza sativa Kitaake
Database: MapMan bin assignment (PLAZA 5.0)
Identifier: 16.5.8.1.1.1
Parent bin: RNA processing > RNA modification > mRNA methylation > adenosine N6-methylation > adenosine N6-methyltransferase complex

Genes assigned to this bin (1):
- OsKitaake02g283400
